Vesicle trafficking > endocytic trafficking > ESCRT-mediated sorting > ESCRT-III complex > component VPS24
Hordeum vulgare, MapMan bin assignment (PLAZA 5.0)

Identifier: 22.4.1.3.4
Parent bin: Vesicle trafficking > endocytic trafficking > ESCRT-mediated sorting > ESCRT-III complex

Genes assigned to this bin (1):
- Horvu_MOREX_4H01G549000
